L-phenylalanine biosynthesis in Streptomyces pluripotens

Class: Amino-acid biosynthesis. Proteins placed by automatic annotation (unreviewed entries).

Sub-pathway: phenylpyruvate from prephenate
Step 1 of 1: prephenate dehydratase (EC 4.2.1.51). Genes: LK07_17340 (A0A221P0A8)
  prephenate + H(+) = 3-phenylpyruvate + CO2 + H2O [RHEA:21648]
